Photosynthesis > photophosphorylation > photosystem II > photosynthetic acclimation > non-photochemical quenching (NPQ)
Utricularia gibba, MapMan bin assignment (PLAZA 5.0)

Identifier: 1.1.1.5.3
Parent bin: Photosynthesis > photophosphorylation > photosystem II > photosynthetic acclimation
Child terms with annotated genes: Photosynthesis > photophosphorylation > photosystem II > photosynthetic acclimation > non-photochemical quenching (NPQ) > qE/qZ-type quenching (5); Photosynthesis > photophosphorylation > photosystem II > photosynthetic acclimation > non-photochemical quenching (NPQ) > qH-type antenna quenching (3)

Photosynthesis > photophosphorylation > photosystem II > photosynthetic acclimation > non-photochemical quenching (NPQ) > qE/qZ-type quenching (5):
- unitig_899.g15577
- unitig_578.g15870
- unitig_27.g25327
- unitig_46.g17980
- unitig_46.g18102

Photosynthesis > photophosphorylation > photosystem II > photosynthetic acclimation > non-photochemical quenching (NPQ) > qH-type antenna quenching (3):
unitig_90.g27460, unitig_746.g26883, unitig_62.g23277
